L-glutamate biosynthesis via GLT pathway in Planococcus citri

Class: Amino-acid biosynthesis. Proteins placed by automatic annotation (unreviewed entries).

Sub-pathway: L-glutamate from 2-oxoglutarate and L-glutamine (NAD(+) route)
Step 1 of 1: glutamate synthase (NADH) (EC 1.4.1.14). Genes: S5NZT3
  2 L-glutamate + NAD(+) = L-glutamine + 2-oxoglutarate + NADH + H(+) [RHEA:13753]
